D-alanine biosynthesis in Carnobacterium viridans

Class: Amino-acid biosynthesis. Proteins placed by automatic annotation (unreviewed entries).

Sub-pathway: D-alanine from L-alanine
Step 1 of 1: alanine racemase (EC 5.1.1.1). Genes: SAMN04487752_2059 (A0A1H1AF63)
  L-alanine = D-alanine [RHEA:20249]
